PpGpp biosynthesis in Anaerovibrio lipolyticus

Class: Purine metabolism. Proteins placed by automatic annotation (unreviewed entries).

Sub-pathway: ppGpp from GTP
Step 1 of 2: GTP diphosphokinase (EC 2.7.6.5). Genes: NZ47_00595 (A0A0B2K045)
  GTP + ATP = guanosine 3'-diphosphate 5'-triphosphate + AMP [RHEA:22088]

Not placed at a step:
Other members. Genes: NZ47_09775 (A0A0B2JY42)
